# Terpenoid backbone biosynthesis - Methylocystis iwaonis
KEGG pathway miwa00900
Organism: Methylocystis iwaonis (Prokaryotes > Bacteria > Alphaproteobacteria > Methylocystis)
Projected from a reference pathway through KEGG orthologs, so not all of it need apply to this organism.
Class: Metabolism > Metabolism of terpenoids and polyketides

[C5 isoprenoid biosynthesis, non-mevalonate pathway (module M00096, partly present)]
(1) D-Glyceraldehyde 3-phosphate + Pyruvate <=> 1-Deoxy-D-xylulose 5-phosphate. Pyruvate + D-Glyceraldehyde 3-phosphate <=> 1-Deoxy-D-xylulose 5-phosphate + CO2 (R05636, EC 2.2.1.7). Catalysed by 1-deoxy-D-xylulose-5-phosphate synthase: dxs (SS37A_03800).
(2) 1-Deoxy-D-xylulose 5-phosphate => 2-C-Methyl-D-erythritol 4-phosphate. 2-C-Methyl-D-erythritol 4-phosphate + NADP+ <=> 1-Deoxy-D-xylulose 5-phosphate + NADPH + H+ (R05688, EC 1.1.1.267). Catalysed by 1-deoxy-D-xylulose-5-phosphate reductoisomerase: dxr (SS37A_26890).
(3) 2-C-Methyl-D-erythritol 4-phosphate => 4-(Cytidine 5'-diphospho)-2-C-methyl-D-erythritol. 2-C-Methyl-D-erythritol 4-phosphate + CTP <=> 4-(Cytidine 5'-diphospho)-2-C-methyl-D-erythritol + Diphosphate (R05633, EC 2.7.7.60). Catalysed by 2-C-methyl-D-erythritol 4-phosphate cytidylyltransferase / 2-C-methyl-D-erythritol 2,4-cyclodiphosphate synthase: ispDF (SS37A_19850).
(4) 4-(Cytidine 5'-diphospho)-2-C-methyl-D-erythritol => 2-Phospho-4-(cytidine 5'-diphospho)-2-C-methyl-D-erythritol. 4-(Cytidine 5'-diphospho)-2-C-methyl-D-erythritol + ATP <=> 2-Phospho-4-(cytidine 5'-diphospho)-2-C-methyl-D-erythritol + ADP (R05634, EC 2.7.1.148). Catalysed by 4-diphosphocytidyl-2-C-methyl-D-erythritol kinase: ispE (SS37A_17360).
(5) 2-Phospho-4-(cytidine 5'-diphospho)-2-C-methyl-D-erythritol => 2-C-Methyl-D-erythritol 2,4-cyclodiphosphate. 2-Phospho-4-(cytidine 5'-diphospho)-2-C-methyl-D-erythritol <=> 2-C-Methyl-D-erythritol 2,4-cyclodiphosphate + CMP (R05637, EC 4.6.1.12). Catalysed by 2-C-methyl-D-erythritol 4-phosphate cytidylyltransferase / 2-C-methyl-D-erythritol 2,4-cyclodiphosphate synthase: ispDF.
(6) 2-C-Methyl-D-erythritol 2,4-cyclodiphosphate => 1-Hydroxy-2-methyl-2-butenyl 4-diphosphate. 2-C-Methyl-D-erythritol 2,4-cyclodiphosphate + 2 Reduced ferredoxin <=> 1-Hydroxy-2-methyl-2-butenyl 4-diphosphate + H2O + 2 Oxidized ferredoxin (R08689, EC 1.17.7.1). Catalysed by (E)-4-hydroxy-3-methylbut-2-enyl-diphosphate synthase: ispG (SS37A_01270). Alternatively: 1-Hydroxy-2-methyl-2-butenyl 4-diphosphate + H2O + Oxidized flavodoxin <=> 2-C-Methyl-D-erythritol 2,4-cyclodiphosphate + Reduced flavodoxin (R10859, EC 1.17.7.3). Catalysed by (E)-4-hydroxy-3-methylbut-2-enyl-diphosphate synthase: ispG.
(7) 1-Hydroxy-2-methyl-2-butenyl 4-diphosphate => Isopentenyl diphosphate. 1-Hydroxy-2-methyl-2-butenyl 4-diphosphate + 2 Reduced ferredoxin + 2 H+ <=> Isopentenyl diphosphate + 2 Oxidized ferredoxin + H2O (R05884, EC 1.17.7.4). Catalysed by 4-hydroxy-3-methylbut-2-en-1-yl diphosphate reductase: ispH1 (SS37A_12160).
(8) Isopentenyl diphosphate <=> Dimethylallyl diphosphate. Reaction R01123. No gene is listed for this step.

[C10-C20 isoprenoid biosynthesis, bacteria (module M00364, partly present)]
(1) Dimethylallyl diphosphate + Isopentenyl diphosphate => Geranyl diphosphate. Dimethylallyl diphosphate + Isopentenyl diphosphate <=> Diphosphate + Geranyl diphosphate (R01658, EC 2.5.1.1). Catalysed by farnesyl diphosphate synthase: ispA (SS37A_10310).
(2) Geranyl diphosphate + Isopentenyl diphosphate => trans,trans-Farnesyl diphosphate. Geranyl diphosphate + Isopentenyl diphosphate <=> Diphosphate + trans,trans-Farnesyl diphosphate (R02003, EC 2.5.1.10). Catalysed by farnesyl diphosphate synthase: ispA.
(3) trans,trans-Farnesyl diphosphate + Isopentenyl diphosphate => Geranylgeranyl diphosphate. Reaction R02061. No gene is listed for this step.

[Further reactions]
Acetyl-CoA <=> Acetoacetyl-CoA. 2 Acetyl-CoA <=> CoA + Acetoacetyl-CoA (R00238, EC 2.3.1.9). Catalysed by acetyl-CoA C-acetyltransferase: SS37A_07350, SS37A_09220, SS37A_12290, SS37A_31290.
1-Hydroxy-2-methyl-2-butenyl 4-diphosphate => Dimethylallyl diphosphate. Dimethylallyl diphosphate + 2 Oxidized ferredoxin + H2O <=> 1-Hydroxy-2-methyl-2-butenyl 4-diphosphate + 2 Reduced ferredoxin + 2 H+ (R08210, EC 1.17.7.4). Catalysed by 4-hydroxy-3-methylbut-2-en-1-yl diphosphate reductase: ispH1.
trans,trans-Farnesyl diphosphate => di-trans,poly-cis-Undecaprenyl diphosphate. trans,trans-Farnesyl diphosphate + 8 Isopentenyl diphosphate <=> di-trans,poly-cis-Undecaprenyl diphosphate + 8 Diphosphate (R06447, EC 2.5.1.31). Catalysed by undecaprenyl diphosphate synthase: uppS2 (SS37A_26910).
trans,trans-Farnesyl diphosphate => all-trans-Octaprenyl diphosphate. trans,trans-Farnesyl diphosphate + 5 Isopentenyl diphosphate <=> all-trans-Octaprenyl diphosphate + 5 Diphosphate (R09248, EC 2.5.1.90). Catalysed by octaprenyl-diphosphate synthase: ispB (SS37A_29790).
S-Farnesyl protein => Protein C-terminal S-farnesyl-L-cysteine. S-Farnesyl protein + H2O <=> Protein C-terminal S-farnesyl-L-cysteine + Peptide (R09845, EC 3.4.24.84). Catalysed by STE24 endopeptidase: SS37A_24860.
